One subsystem of EMBL GEMs Desulfotalea psychrophila LSv54, a genome-scale metabolic model of Desulfotalea psychrophila LSv54: 9 reactions and 10 genes.
The model file names no subsystems; reactions are grouped by the subsystem or pathway that their identifiers have in BiGG, VMH, KEGG or MetaCyc, so a group may be only a fragment of its pathway.

reaction | equation | compartment | EC | gene rule | PMID
Aspartate kinase | L-Aspartate + ATP <-> 4-Phospho-L-aspartate + ADP | cytosol | 2.7.2.4 | WP_041278220.1 | -
Aspartate-semialdehyde dehydrogenase | L-Aspartate 4-semialdehyde + Nicotinamide adenine dinucleotide phosphate + Phosphate <-> 4-Phospho-L-aspartate + H+ + Nicotinamide adenine dinucleotide phosphate - reduced | cytosol | 1.2.1.11 | WP_041278047.1 | -
L-allo-threonine dehydrogenase | L-Allo-threonine + Nicotinamide adenine dinucleotide phosphate <-> L-2-Amino-3-oxobutanoate + H+ + Nicotinamide adenine dinucleotide phosphate - reduced | cytosol | 1.1.1.381 | WP_011187902.1 or WP_011189388.1 | -
Diaminopimelate epimerase | LL-2,6-Diaminoheptanedioate <-> Meso-2,6-Diaminoheptanedioate | cytosol | 5.1.1.7 | WP_011187678.1 | -
Diaminopimelate decarboxylase | Meso-2,6-Diaminoheptanedioate + H+ -> CO2 + L-Lysine | cytosol | 4.1.1.20 | WP_011190201.1 | -
Homoserine dehydrogenase (NADPH) | L-Homoserine + Nicotinamide adenine dinucleotide phosphate <-> L-Aspartate 4-semialdehyde + H+ + Nicotinamide adenine dinucleotide phosphate - reduced | cytosol | 1.1.1.3 | WP_011188973.1 | -
Dihydrodipicolinate synthase | L-Aspartate 4-semialdehyde + Pyruvate -> 2,3-Dihydrodipicolinate + H+ + 2 H2O | cytosol | - | WP_041277520.1 | -
Dihydrodipicolinate reductase (NADPH) | 2,3-Dihydrodipicolinate + H+ + Nicotinamide adenine dinucleotide phosphate - reduced -> Nicotinamide adenine dinucleotide phosphate + 2,3,4,5-Tetrahydrodipicolinate | cytosol | 1.3.1.26 | WP_041277519.1 | -
Threonine synthase | H2O + O-Phospho-L-homoserine -> Phosphate + L-Threonine | cytosol | 4.2.3.1 | WP_011189860.1 | -

Subsystem: Threonine and Lysine Metabolism